Organism: Prevotella intermedia. Proteins placed by automatic annotation (unreviewed entries).

Sub-pathway: menaquinol from 1,4-dihydroxy-2-naphthoate
Step 1 of 2: 1,4-dihydroxy-2-naphthoate polyprenyltransferase (EC 2.5.1.74). Genes: menA (D2S45_07395, A0A3R7XXP4)
  an all-trans-polyprenyl diphosphate + 1,4-dihydroxy-2-naphthoate + H(+) = a 2-demethylmenaquinol + CO2 + diphosphate [RHEA:26478]
Step 2 of 2: demethylmenaquinone methyltransferase (EC 2.1.1.163). Genes: ubiE (D2S45_10400, A0A424Z5W7)
  a 2-demethylmenaquinol + S-adenosyl-L-methionine = a menaquinol + S-adenosyl-L-homocysteine + H(+) [RHEA:42640]

Not placed at a step:
Member: 2-succinyl-5-enolpyruvyl-6-hydroxy-3-cyclohexene-1-carboxylic-acid synthase (EC 2.2.1.9). Genes: menD (D2S45_10540, A0A3R8G4R3)
  isochorismate + 2-oxoglutarate + H(+) = 5-enolpyruvoyl-6-hydroxy-2-succinyl-cyclohex-3-ene-1-carboxylate + CO2 [RHEA:25593]
Member: 1,4-dihydroxy-2-naphthoyl-CoA synthase (EC 4.1.3.36). Genes: menB (D2S45_10545, A0A3R8CFA0)
  2-succinylbenzoyl-CoA + H(+) = 1,4-dihydroxy-2-naphthoyl-CoA + H2O [RHEA:26562]

Pathway: menaquinone biosynthesis (quinol/quinone metabolism) in Prevotella intermedia.
